AGORA2 Anaerococcus vaginalis ATCC 51170: genome-scale metabolic model of Anaerococcus vaginalis ATCC 51170 (version 2.01)
AGORA2 reconstructs the metabolism of human-associated microbes: drafts from KBase/ModelSEED refined with the DEMETER pipeline (Heinken et al. 2023, PMID 36658342).

The model has 1026 reactions, 963 metabolites and 521 genes. Metabolites by compartment: cytosol 834, extracellular space 129.

Subsystems (reactions, genes):
- Glycerophospholipid metabolism: 156, 16
- Transport, extracellular: 140, 84
- Exchange/demand reaction: 140, 107
- Fatty acid synthesis: 89, 4
- Nucleotide interconversion: 50, 28
- Cell wall biosynthesis: 43, 11
- Glycolysis/gluconeogenesis: 26, 29
- Pyrimidine synthesis: 20, 12
- Arginine and proline metabolism: 18, 15
- Pyruvate metabolism: 18, 23
- Peptide metabolism: 18, 3
- Folate metabolism: 18, 11
- Pentose phosphate pathway: 14, 15
- Thiamine metabolism: 13, 13
- Terpenoid backbone biosynthesis: 13, 7
- NAD metabolism: 12, 9
- Aminosugar metabolism: 11, 10
- Vitamin B2 metabolism: 11, 9
- Phenylalanine metabolism: 11, 9
- CoA synthesis: 10, 8
- Methionine and cysteine metabolism: 10, 14
- Purine catabolism: 9, 8
- Purine synthesis: 9, 8
- Pyrimidine catabolism: 9, 8
- Valine, leucine, and isoleucine metabolism: 8, 5
- Citric acid cycle: 8, 7
- Starch and sucrose metabolism: 8, 5
- Propanoate metabolism: 7, 7
- Fatty acid oxidation: 7, 1
- Vitamin B12 metabolism: 7, 2
- Alanine and aspartate metabolism: 7, 6
- Tyrosine metabolism: 6, 6
- Butanoate metabolism: 6, 4
- Pentose and glucuronate interconversions: 6, 6
- Fructose and mannose metabolism: 6, 9
- Galactose metabolism: 6, 3
- Beta-alanine metabolism: 5, 3
- Glycine, serine, alanine, and threonine metabolism: 5, 6
- Glutamate metabolism: 5, 6
- Nucleotide salvage pathway: 4, 4
- Ubiquinone and other terpenoid-quinone biosynthesis: 4, 3
- Reactions with no subsystem: 4, 19
- Drug metabolism: 4, 2
- Cholesterol metabolism: 4, 4
- Glyoxylate and dicarboxylate metabolism: 4, 5
- Vitamin B6 metabolism: 4, 3
- Urea cycle: 3, 4
- Glutathione metabolism: 2, 3
- Others: 2, 2
- Lysine metabolism: 2, 1
- Histidine metabolism: 2, 2
- Lipopolysaccharide biosynthesis: 2, 2
- Bile acid synthesis: 2, 3
- Selenoamino acid metabolism: 2, 2
- ROS detoxification: 2, 2
- Sulfur metabolism: 2, 5
- Tryptophan metabolism: 1, 1
- Ascorbate and aldarate metabolism: 1, 1
- Biotin metabolism: 1, 1
- Heme synthesis: 1, 1
- tRNA Charging: 1, 1
- Biosynthesis of siderophore group nonribosomal peptides: 1, 1
- Squalene and cholesterol synthesis: 1, 1
- Taurine and hypotaurine metabolism: 1, 1
- Oxidative phosphorylation: 1, 1
- Miscellaneous: 1, 1
- Vitamin A metabolism: 1, 2
- Unassigned: 1, 2

Biomass reaction biomass014: 0.0079397 10-Formyltetrahydrofolate + 0.0079397 2-Demethylmenaquinone 8 + 0.0079397 5-Methyltetrahydrofolate + 0.0079397 acyl carrier protein + 0.0018061 Peptidoglycan polymer (n subunits) + 0.0079397 Adenosylcobalamin + 0.0018061 Anteisoheptadecanoyllipoteichoic acid (n=24), linked, unsubstituted + 0.0018061 Anteisoheptadecanoyllipoteichoic acid (n=24), linked, N-acetyl-D-glucosamine + 0.0018061 Anteisoheptadecanoyllipoteichoic acid (n=24), linked, D-alanine substituted + 0.0018061 Anteisoheptadecanoyllipoteichoic acid (n=24), linked, glucose substituted + 0.26756 L-alanine + 0.0079397 S-Adenosyl-L-methionine + 0.1934 L-arginine + 0.14833 L-asparagine + 0.14833 L-aspartate + 41.2914 ATP + 0.0079397 calcium(2+) + 0.0079397 Chloride + 0.0085871 cardiolipin (tetraoctadecanoyl, n-C18:0) + 0.0085871 cardiolipin (14-methyl-hexadecanoyl, anteiso-C17) + 0.0085871 cardiolipin (15-methyl-hexadecanoyl, iso-C17) + 0.0079397 Coenzyme A + 0.0079397 Co2+ + 0.026124 CTP + 0.0079397 Cu2+ + 0.056954 L-cysteine + 0.019186 dATP + 0.0076935 dCTP + 0.0076935 dGTP + DNA replication + 0.019186 dTTP + 0.0079397 Flavin adenine dinucleotide oxidized + 0.0079397 Fe2+ + 0.0079397 Fe3+ + 0.26101 L-glutamine + 0.26101 L-glutamate + 0.40933 Glycine + 0.0018061 glycerol teichoic acid (n=45), linked, unsubstituted + 0.0018061 glycerol teichoic acid (n=45), linked, D-ala substituted + 0.0018061 glycerol teichoic acid (n=45), linked, glucose substituted + 0.0079397 Reduced glutathione + 0.042403 GTP + 41.257 proton + 0.081948 L-histidine + 0.0018061 Isoheptadecanoyllipoteichoic acid (n=24), linked, unsubstituted + 0.0018061 Isoheptadecanoyllipoteichoic acid (n=24), linked, N-acetyl-D-glucosamine + 0.0018061 Isoheptadecanoyllipoteichoic acid (n=24), linked, D-alanine substituted + 0.0018061 Isoheptadecanoyllipoteichoic acid (n=24), linked, glucose substituted + 0.27043 L-isoleucine + 0.0079397 potassium + 0.34746 L-leucine + 0.3237 L-lysine + 0.1135 L-methionine + 0.0079397 magnesium + 0.0079397 Mn2+ + 0.0079397 Menaquinone 8 + 0.0079397 Nicotinamide adenine dinucleotide + 0.0079397 Nicotinamide adenine dinucleotide phosphate + 0.0085871 phosphatidylethanolamine (dioctadecanoyl, n-C18:0) + 0.0085871 Phosphatidylethanolamine (14-methyl-hexadecanoyl, anteiso-C17) + 0.0085871 Phosphatidylethanolamine (15-methyl-hexadecanoyl, iso-C17) + 0.0085871 Phosphatidylglycerol (dioctadecanoyl, n-C18:0) + 0.0085871 Phosphatidylglycerol (14-methyl-hexadecanoyl, anteiso-C17) + 0.0085871 Phosphatidylglycerol (15-methyl-hexadecanoyl, iso-C17) + 0.17619 L-phenylalanine + 0.0079397 Protoheme + 0.16103 L-proline + Protein biosynthesis + 0.0079397 Putrescine + 0.0079397 Pyridoxal 5-phosphate + 0.0079397 Ubiquinone-8 + 0.0079397 Riboflavin + RNA transcription + 0.21675 L-serine + 0.0079397 Siroheme + 0.0079397 sulfate + 0.0079397 Spermidine + 0.0018061 Stearoyllipoteichoic acid (n=24), linked, unsubstituted + 0.0018061 Stearoyllipoteichoic acid (n=24), linked, N-acetyl-D-glucosamine + 0.0018061 Stearoyllipoteichoic acid (n=24), linked, D-alanine substituted + 0.0018061 Stearoyllipoteichoic acid (n=24), linked, glucose substituted + 0.0018061 minor teichoic acid (acetylgalactosamine glucose phosphate, n=30) + 0.0079397 5,6,7,8-Tetrahydrofolate + 0.0079397 Thiamine diphosphate + 0.18684 L-threonine + 0.054496 L-tryptophan + 0.11104 L-tyrosine + 0.0018061 Undecaprenyl diphosphate + 0.001806 UDP-D-glucuronate + 0.028225 UTP + 0.30772 L-valine + 0.0079397 Zinc => 0.0072242 Peptidoglycan polymer (n-1 subunits) + 41.257 ADP + 0.0079397 apoprotein + Produced biomass + 0.0079397 Cobinamide + 0.0079397 5,6-Dimethylbenzimidazole + 45.354 Water + 41.2491 hydrogenphosphate + 0.1849 Diphosphate